Microbacterium sp. M

Carbohydrate-active enzymes of this genome, by CAZy family (locus or protein name [GenBank protein]).
Taxonomy ID: 3377125
Lineage: cellular organisms; Bacteria; Bacillati; Actinomycetota; Actinomycetes; Micrococcales; Microbacteriaceae; Microbacterium; unclassified Microbacterium
Glycoside Hydrolases (GH) in 99 proteins; GlycosylTransferases (GT) in 41 proteins; Polysaccharide Lyases (PL) in 6 proteins; Carbohydrate Esterases (CE) in 7 proteins; Carbohydrate-Binding Modules (CBM) in 15 proteins

GH1
  ACI7YT_17070 [XKR10684.1]
  ACI7YT_02010 [XKR11537.1]
  ACI7YT_13280 [XKR09958.1]
GH2
  ACI7YT_02295 [XKR11593.1]
  ACI7YT_02945 [XKR11720.1]
  ACI7YT_16095 [XKR10503.1]
  ACI7YT_16000 [XKR10485.1]
  ACI7YT_15345 [XKR10358.1]
  ACI7YT_02070 [XKR11549.1]
GH3
  ACI7YT_14455 [XKR10187.1]
  ACI7YT_14810 [XKR10253.1]
  ACI7YT_17235 [XKR10715.1]
  ACI7YT_08660 [XKR12801.1]
  ACI7YT_16715 [XKR10619.1]
  ACI7YT_02665 [XKR11665.1]
  ACI7YT_16125 [XKR10509.1]
  ACI7YT_11985 [XKR09706.1]
  ACI7YT_00360 [XKR11221.1]
  ACI7YT_13895 [XKR10078.1]
  ACI7YT_08805 [XKR12829.1]
GH5
  ACI7YT_11685 [XKR09652.1]
GH10
  ACI7YT_01120 [XKR11365.1]
  ACI7YT_14580 [XKR10211.1]
GH13
  ACI7YT_03400 [XKR11806.1]
  ACI7YT_17120 [XKR10693.1]
  ACI7YT_03785 [XKR11881.1]
  ACI7YT_00460 [XKR11241.1]
  ACI7YT_08050 [XKR12693.1]
GH13+CBM48+GH13
  ACI7YT_02370 (PulA) [XKR11608.1]
GH20
  ACI7YT_14010 [XKR10101.1]
  ACI7YT_13965 [XKR10092.1]
GH27
  ACI7YT_02260 [XKR11586.1]
GH28
  ACI7YT_02585 [XKR11649.1]
GH29
  ACI7YT_05730 [XKR12246.1]
GH31
  ACI7YT_19110 [XKR11081.1]
  ACI7YT_14460 (YicI) [XKR10188.1]
  ACI7YT_16905 (YicI) [XKR10656.1]
GH32
  ACI7YT_15585 [XKR10405.1]
GH32+CBM38+GH32
  ACI7YT_01430 [XKR11423.1]
GH35
  ACI7YT_02705 [XKR11672.1]
  ACI7YT_13600 [XKR10021.1]
GH36
  ACI7YT_02100 [XKR11555.1]
  ACI7YT_02985 [XKR11728.1]
  ACI7YT_02975 [XKR11726.1]
GH38
  ACI7YT_12875 [XKR09881.1]
  ACI7YT_00130 [XKR11176.1]
GH39
  ACI7YT_03920 [XKR11908.1]
GH39+CBMnc
  ACI7YT_00120 [XKR11174.1]
GH42
  ACI7YT_15870 [XKR10459.1]
  ACI7YT_08955 [XKR12856.1]
  ACI7YT_02520 [XKR11637.1]
  ACI7YT_17410 [XKR10748.1]
  ACI7YT_16920 [XKR10658.1]
  ACI7YT_02715 [XKR11674.1]
  ACI7YT_00385 [XKR11226.1]
  ACI7YT_14465 [XKR10189.1]
GH43
  ACI7YT_02160 [XKR11567.1]
  ACI7YT_02045 [XKR11544.1]
  ACI7YT_13675 [XKR10036.1]
  ACI7YT_02750 [XKR11681.1]
  ACI7YT_02030 [XKR11541.1]
  ACI7YT_02265 [XKR11587.1]
  ACI7YT_05235 [XKR12152.1]
  ACI7YT_02105 [XKR11556.1]
  ACI7YT_02755 [XKR11682.1]
GH43+CBM91
  ACI7YT_16135 [XKR10511.1]
  ACI7YT_02115 [XKR11558.1]
  ACI7YT_02555 [XKR11643.1]
GH51
  ACI7YT_02040 [XKR11543.1]
  ACI7YT_15350 [XKR10359.1]
  ACI7YT_02135 [XKR11562.1]
  ACI7YT_02745 [XKR11680.1]
GH53+CBM61
  ACI7YT_17390 [XKR10745.1]
GH65
  ACI7YT_04515 [XKR12019.1]
GH74+CBM5+CBM5
  ACI7YT_19315 [XKR11122.1]
GH78
  ACI7YT_16140 [XKR10512.1]
  ACI7YT_16025 [XKR10490.1]
  ACI7YT_16020 [XKR10489.1]
GH95
  ACI7YT_15925 [XKR10470.1]
  ACI7YT_14470 [XKR13037.1]
GH113
  ACI7YT_02300 [XKR11594.1]
GH116
  ACI7YT_01010 [XKR11345.1]
GH127
  ACI7YT_17745 [XKR10814.1]
  ACI7YT_02205 [XKR11576.1]
  ACI7YT_15985 [XKR10482.1]
GH137
  ACI7YT_15885 [XKR10462.1]
GH141+CBM108+CBM108
  ACI7YT_08975 (fragment) [XKR12860.1]
GH146
  ACI7YT_14560 [XKR10207.1]
  ACI7YT_17785 [XKR10822.1]
GH154
  ACI7YT_04200 [XKR11964.1]
GH159
  ACI7YT_08950 [XKR12855.1]
GH172
  ACI7YT_01000 [XKR11343.1]
GH183
  ACI7YT_00970 [XKR11337.1]
GH184
  ACI7YT_04460 [XKR12008.1]
GHnc
  ACI7YT_13680 [XKR10037.1]
GT2
  ACI7YT_06360 [XKR12366.1]
  ACI7YT_16510 [XKR10581.1]
  ACI7YT_19030 [XKR11065.1]
  ACI7YT_19275 [XKR11114.1]
  ACI7YT_06315 [XKR12357.1]
  ACI7YT_06330 [XKR12360.1]
  ACI7YT_16485 [XKR10576.1]
  ACI7YT_06355 [XKR12365.1]
  ACI7YT_11635 [XKR09642.1]
  ACI7YT_05740 [XKR12248.1]
  ACI7YT_16515 [XKR10582.1]
  ACI7YT_17480 [XKR10762.1]
  ACI7YT_06195 [XKR12334.1]
  ACI7YT_06305 [XKR12355.1]
  ACI7YT_06125 [XKR12321.1]
  ACI7YT_03870 [XKR11898.1]
  ACI7YT_06300 [XKR12354.1]
GT2+GT2
  ACI7YT_03875 [XKR11899.1]
GT2+GT4
  ACI7YT_03880 [XKR11900.1]
GT4
  ACI7YT_03910 [XKR11906.1]
  ACI7YT_01090 [XKR11359.1]
  ACI7YT_07270 [XKR12543.1]
  ACI7YT_06205 [XKR12336.1]
  ACI7YT_16490 [XKR10577.1]
  ACI7YT_01085 [XKR13070.1]
  ACI7YT_03915 [XKR11907.1]
  ACI7YT_16445 [XKR10568.1]
  ACI7YT_09950 (GlgA) [XKR09318.1]
GT20
  ACI7YT_07520 [XKR12590.1]
GT28
  ACI7YT_11385 [XKR09593.1]
GT39
  ACI7YT_13320 [XKR09966.1]
GT51
  ACI7YT_04585 [XKR12030.1]
GT94
  ACI7YT_16500 [XKR10579.1]
GT119
  ACI7YT_11390 [XKR09594.1]
  ACI7YT_00235 [XKR11197.1]
GTnc
  ACI7YT_06235 [XKR12341.1]
  ACI7YT_06260 [XKR12346.1]
  ACI7YT_06170 [XKR12329.1]
  ACI7YT_06385 [XKR12371.1]
  ACI7YT_16465 [XKR10572.1]
PL1+CE8
  ACI7YT_00770 [XKR11298.1]
  ACI7YT_00775 (fragment) [XKR11299.1]
PL26
  ACI7YT_16370 [XKR10554.1]
PL33
  ACI7YT_18645 [XKR10991.1]
PL42
  ACI7YT_04490 [XKR12014.1]
CE7
  ACI7YT_00150 [XKR11180.1]
  ACI7YT_14500 [XKR10195.1]
CE9
  ACI7YT_13970 [XKR10093.1]
CE12
  ACI7YT_17370 [XKR10741.1]
CE12+PL11
  ACI7YT_02765 [XKR11684.1]
CBM5+CBM5
  ACI7YT_02120 [XKR11559.1]
CBM48+GH13
  ACI7YT_08045 (GlgB) [XKR12692.1]
  ACI7YT_08055 (GlgX) [XKR12694.1]
CBM50
  ACI7YT_12075 [XKR09724.1]
CBM50+CBM50+CBM50+GH184
  ACI7YT_11445 [XKR09605.1]
CBM67+GH78
  ACI7YT_15900 [XKR10465.1]